Protoheme biosynthesis in Peribacillus deserti

Class: Porphyrin-containing compound metabolism. Proteins placed by automatic annotation (unreviewed entries).

Member: coproporphyrinogen III oxidase (coproporphyrin-forming) (EC 1.3.3.15). Genes: CUU66_22430 (A0A2N5M079), hemG (CUU66_03230, A0A2N5MAG3)
  coproporphyrinogen III + 3 O2 = coproporphyrin III + 3 H2O2 [RHEA:43436]
Member: coproporphyrin ferrochelatase (EC 4.99.1.9). Genes: hemH (CUU66_22435, A0A2N5M032)
  Fe-coproporphyrin III + 2 H(+) = coproporphyrin III + Fe(2+) [RHEA:49572]
